Organism: Blastococcus saxobsidens. Proteins placed by automatic annotation (unreviewed entries).

Sub-pathway: iminoaspartate from L-aspartate (dehydrogenase route)
Step 1 of 1: aspartate dehydrogenase (EC 1.4.1.21). Genes: nadX (BKA19_0644, A0A4Q7Y2G3)
  L-aspartate + NADP(+) + H2O = oxaloacetate + NH4(+) + NADPH + H(+) [RHEA:11784]
  L-aspartate + NAD(+) + H2O = oxaloacetate + NH4(+) + NADH + H(+) [RHEA:11788]

Sub-pathway: iminoaspartate from L-aspartate (oxidase route)
Step 1 of 1: L-aspartate oxidase (EC 1.4.3.16). Genes: BKA19_0378 (A0A4Q7Y1T6)
  L-aspartate + O2 = iminosuccinate + H2O2 [RHEA:25876]

Sub-pathway: nicotinate D-ribonucleotide from nicotinate
Step 1 of 1: nicotinate phosphoribosyltransferase (EC 6.3.4.21). Genes: BKA19_0212 (A0A4Q7Y1D9)
  5-phospho-alpha-D-ribose 1-diphosphate + nicotinate + ATP + H2O = nicotinate beta-D-ribonucleotide + ADP + phosphate + diphosphate [RHEA:36163]

Sub-pathway: quinolinate from L-kynurenine
Step 2 of 3: kynureninase (EC 3.7.1.3). Genes: BKA19_1254 (A0A4Q7Y619)
  L-kynurenine + H2O = anthranilate + L-alanine + H(+) [RHEA:16813]
  3-hydroxy-L-kynurenine + H2O = 3-hydroxyanthranilate + L-alanine + H(+) [RHEA:25143]

Sub-pathway: quinolinate from iminoaspartate
Step 1 of 1: quinolinate synthase (EC 2.5.1.72). Genes: nadA (BKA19_0379, A0A4Q7Y403)
  iminosuccinate + dihydroxyacetone phosphate = quinolinate + phosphate + 2 H2O + H(+) [RHEA:25888]

Sub-pathway: nicotinate D-ribonucleotide from quinolinate
Step 1 of 1: nicotinate-nucleotide diphosphorylase (carboxylating) (EC 2.4.2.19). Genes: BKA19_0377 (A0A4Q7Y3S8)
  nicotinate beta-D-ribonucleotide + CO2 + diphosphate = quinolinate + 5-phospho-alpha-D-ribose 1-diphosphate + 2 H(+) [RHEA:12733]

Sub-pathway: deamido-NAD(+) from nicotinate D-ribonucleotide
Step 1 of 1: nicotinate-nucleotide adenylyltransferase (EC 2.7.7.18). Genes: nadD (BKA19_0556, A0A4Q7Y482)
  nicotinate beta-D-ribonucleotide + ATP + H(+) = deamido-NAD(+) + diphosphate [RHEA:22860]

Sub-pathway: NAD(+) from deamido-NAD(+) (L-Gln route)
Step 1 of 1: NAD(+) synthase (glutamine-hydrolyzing) (EC 6.3.5.1). Genes: nadE (BKA19_0885, A0A4Q7Y5Q5)
  deamido-NAD(+) + L-glutamine + ATP + H2O = L-glutamate + AMP + diphosphate + NAD(+) + H(+) [RHEA:24384]

Pathway: NAD(+) biosynthesis (cofactor biosynthesis) in Blastococcus saxobsidens.
